# RNA processing > mRNA silencing > miRNA pathway > RNA-induced silencing complex (RISC) assembly and export > miRNA recruiting factor (AGO1/AGO10)

Organism: Cucumis sativus
Source: MapMan bin assignment (MapMan store resource 536)

Genes assigned to this bin (1):
- csav3_1g005180

Identifier: 16.5.2.2.1
Parent bin: RNA processing > mRNA silencing > miRNA pathway > RNA-induced silencing complex (RISC) assembly and export
